Nitrate reduction (assimilation) in Thioploca ingrica

Class: Nitrogen metabolism. Proteins placed by automatic annotation (unreviewed entries).

Other members. Genes: THII_1782 (A0A090AG30)
